Organism: Fasciolopsis buskii. Proteins placed by automatic annotation (unreviewed entries).

Other members. Genes: FBUS_01065 (A0A8E0S399)

Pathway: IMP biosynthesis via salvage pathway (purine metabolism) in Fasciolopsis buskii.
